MapMan bin: Carbohydrate metabolism > nucleotide sugar biosynthesis > GDP-L-fucose biosynthesis > salvage biosynthesis > bifunctional L-fucokinase and GDP-L-fucose pyrophosphorylase
Species: Lonicera japonica
Database: MapMan bin assignment (PLAZA 5.0)
Identifier: 3.13.2.2.1
Parent bin: Carbohydrate metabolism > nucleotide sugar biosynthesis > GDP-L-fucose biosynthesis > salvage biosynthesis

Genes assigned to this bin (1):
- Lj7C496T17
